Ccs
Organism: Mus musculus (translated from human by orthology)
Identifier: Q9WU84
Protein name: Copper chaperone for superoxide dismutase

Regulation collected from pathway and interaction resources:
Binding partners, no direction known: Apba1 [HINT, HPRD, Lit-BM-17; PMID 11115513, 33961781]; Ccs [HINT, HPRD; PMID 10677207, 30735496]